Organism: Pan troglodytes

Ligands in cell-cell communication lists:
1. IL17A: listed by ConnectomeDB2025; inferred from the human pair; PMID 31175175
2. TNFRSF1B: listed by ConnectomeDB2025; inferred from the human pair; PMID 25378394

Receptor: IL17RD